D-alanine biosynthesis in Klenkia brasiliensis

Class: Amino-acid biosynthesis. Proteins placed by automatic annotation (unreviewed entries).

Sub-pathway: D-alanine from L-alanine
Step 1 of 1: alanine racemase (EC 5.1.1.1). Genes: SAMN05660324_1778 (A0A1G7R8Z9)
  L-alanine = D-alanine [RHEA:20249]
